Organism: Oceanibacterium hippocampi. Proteins placed by automatic annotation (unreviewed entries).

Sub-pathway: 7,8-dihydroneopterin triphosphate from GTP
Step 1 of 1: GTP cyclohydrolase I (EC 3.5.4.16). Genes: folE (OCH7691_00766, A0A1Y5RWD8)
  GTP + H2O = 7,8-dihydroneopterin 3'-triphosphate + formate + H(+) [RHEA:17473]

Pathway: 7,8-dihydroneopterin triphosphate biosynthesis (cofactor biosynthesis) in Oceanibacterium hippocampi.
